# Arginine and proline metabolism - Providencia vermicola
KEGG pathway pvc00330
Organism: Providencia vermicola (Prokaryotes > Bacteria > Enterobacteria > Providencia)
Genes are placed on KEGG's reference pathway by orthology. The organism may not use every step.
Class: Metabolism > Amino acid metabolism

## Proline biosynthesis, glutamate => proline (module M00015, complete in this genome)
Step 1: L-Glutamate => L-Glutamyl 5-phosphate. ATP + L-Glutamate <=> ADP + L-Glutamyl 5-phosphate (R00239, EC 2.7.2.11). Catalysed by glutamate 5-kinase: proB (G3341_04335).
Step 2: L-Glutamyl 5-phosphate => L-Glutamate 5-semialdehyde. L-Glutamate 5-semialdehyde + Orthophosphate + NADP+ <=> L-Glutamyl 5-phosphate + NADPH + H+ (R03313, EC 1.2.1.41). Catalysed by glutamate-5-semialdehyde dehydrogenase: proA (G3341_04340).
Step 3: L-Glutamate 5-semialdehyde <=> (S)-1-Pyrroline-5-carboxylate. L-Glutamate 5-semialdehyde <=> (S)-1-Pyrroline-5-carboxylate + H2O (R03314). Non-enzymatic.
Step 4: (S)-1-Pyrroline-5-carboxylate <=> L-Proline. L-Proline + NADP+ <=> (S)-1-Pyrroline-5-carboxylate + NADPH + H+ (R01251, EC 1.5.1.2). Catalysed by pyrroline-5-carboxylate reductase: G3341_04170.

## Proline degradation, proline => glutamate (module M00970, complete in this genome)
Step 1: L-Proline => (S)-1-Pyrroline-5-carboxylate. L-Proline + Quinone <=> (S)-1-Pyrroline-5-carboxylate + Hydroquinone (R01253, EC 1.5.5.2). Catalysed by RHH-type transcriptional regulator, proline utilization regulon repressor / proline dehydrogenase / delta 1-pyrroline-5-carboxylate dehydrogenase: putA (G3341_13230).
Step 2: (S)-1-Pyrroline-5-carboxylate <=> L-Glutamate 5-semialdehyde. L-Glutamate 5-semialdehyde <=> (S)-1-Pyrroline-5-carboxylate + H2O (R03314). Non-enzymatic.
Step 3: L-Glutamate 5-semialdehyde => L-Glutamate. L-Glutamate 5-semialdehyde + NADP+ + H2O <=> L-Glutamate + NADPH + H+ (R13148, EC 1.2.1.88). Catalysed by RHH-type transcriptional regulator, proline utilization regulon repressor / proline dehydrogenase / delta 1-pyrroline-5-carboxylate dehydrogenase: putA.

## GABA biosynthesis, prokaryotes, putrescine => GABA (module M00136, partly present)
Step 1: Putrescine => gamma-L-Glutamylputrescine. Reaction R07414. No gene is listed for this step.
Step 2: gamma-L-Glutamylputrescine => gamma-Glutamyl-gamma-aminobutyraldehyde. gamma-L-Glutamylputrescine + H2O + Oxygen <=> gamma-Glutamyl-gamma-aminobutyraldehyde + Ammonia + Hydrogen peroxide (R07415, EC 1.4.3.-). Catalysed by gamma-glutamylputrescine oxidase: G3341_02775.
Step 3: gamma-Glutamyl-gamma-aminobutyraldehyde => 4-(L-gamma-Glutamylamino)butanoate. gamma-Glutamyl-gamma-aminobutyraldehyde + NAD+ + H2O <=> 4-(L-gamma-Glutamylamino)butanoate + NADH + H+ (R07417, EC 1.2.1.99). Catalysed by 4-(gamma-glutamylamino)butanal dehydrogenase: G3341_11175. Alternatively: gamma-Glutamyl-gamma-aminobutyraldehyde + NADP+ + H2O <=> 4-(L-gamma-Glutamylamino)butanoate + NADPH + H+ (R07418, EC 1.2.1.99). Catalysed by 4-(gamma-glutamylamino)butanal dehydrogenase: G3341_11175.
Step 4: 4-(L-gamma-Glutamylamino)butanoate => 4-Aminobutanoate. Reaction R07419. No gene is listed for this step.

## Polyamine biosynthesis, arginine => agmatine => putrescine => spermidine (module M00133, partly present)
Step 1: L-Arginine => Agmatine. L-Arginine <=> Agmatine + CO2 (R00566, EC 4.1.1.19). Catalysed by arginine decarboxylase: adiA (G3341_01600); arginine decarboxylase: speA (G3341_05855).
Step 2: Agmatine => Putrescine. Agmatine + H2O <=> Putrescine + Urea (R01157, EC 3.5.3.11). Catalysed by agmatinase: speB (G3341_05860).
Step 3: New starting compound: S-Adenosyl-L-methionine => S-Adenosylmethioninamine. Reaction R00178. No gene is listed for this step.
Step 4: S-Adenosylmethioninamine + Putrescine => Spermidine. Reaction R01920. No gene is listed for this step.

## Further reactions
  (S)-1-Pyrroline-5-carboxylate <=> L-Proline. L-Proline + NAD+ <=> (S)-1-Pyrroline-5-carboxylate + NADH + H+ (R01248, EC 1.5.1.2). Catalysed by pyrroline-5-carboxylate reductase: G3341_04170.
  L-Ornithine => Putrescine. L-Ornithine <=> Putrescine + CO2 (R00670, EC 4.1.1.17). Catalysed by ornithine decarboxylase: G3341_02405.
  4-Guanidinobutanamide => 4-Guanidinobutanoate. 4-Guanidinobutanamide + H2O <=> 4-Guanidinobutanoate + Ammonia (R03180, EC 3.5.1.4). Catalysed by amidase: G3341_13375.
  Putrescine => N-Acetylputrescine. Acetyl-CoA + Putrescine <=> CoA + N-Acetylputrescine (R01154, EC 2.3.1.57). Catalysed by diamine N-acetyltransferase: G3341_03280, speG (G3341_09315), G3341_10520, G3341_17595.
  L-Glutamate 5-semialdehyde => L-Glutamate. L-Glutamate 5-semialdehyde + NAD+ + H2O <=> L-Glutamate + NADH + H+ (R00245, EC 1.2.1.88). Catalysed by RHH-type transcriptional regulator, proline utilization regulon repressor / proline dehydrogenase / delta 1-pyrroline-5-carboxylate dehydrogenase: putA.
  (S)-1-Pyrroline-5-carboxylate => L-Glutamate. (S)-1-Pyrroline-5-carboxylate + NAD+ + 2 H2O <=> L-Glutamate + NADH + H+ (R00707, EC 1.2.1.88). Catalysed by RHH-type transcriptional regulator, proline utilization regulon repressor / proline dehydrogenase / delta 1-pyrroline-5-carboxylate dehydrogenase: putA.
  L-1-Pyrroline-3-hydroxy-5-carboxylate => Hydroxyproline. Hydroxyproline + NAD+ <=> L-1-Pyrroline-3-hydroxy-5-carboxylate + NADH + H+ (R03291, EC 1.5.1.2). Catalysed by pyrroline-5-carboxylate reductase: G3341_04170.
  L-1-Pyrroline-3-hydroxy-5-carboxylate => Hydroxyproline. Hydroxyproline + NADP+ <=> L-1-Pyrroline-3-hydroxy-5-carboxylate + NADPH + H+ (R03293, EC 1.5.1.2). Catalysed by pyrroline-5-carboxylate reductase: G3341_04170.
  L-4-Hydroxyglutamate semialdehyde => L-erythro-4-Hydroxyglutamate. L-erythro-4-Hydroxyglutamate + NADH + H+ <=> L-4-Hydroxyglutamate semialdehyde + NAD+ + H2O (R05051, EC 1.2.1.88). Catalysed by RHH-type transcriptional regulator, proline utilization regulon repressor / proline dehydrogenase / delta 1-pyrroline-5-carboxylate dehydrogenase: putA.
  L-erythro-4-Hydroxyglutamate => (4R)-4-Hydroxy-2-oxoglutarate. L-erythro-4-Hydroxyglutamate + 2-Oxoglutarate <=> (4R)-4-Hydroxy-2-oxoglutarate + L-Glutamate (R05052, EC 2.6.1.1). Catalysed by aspartate aminotransferase: G3341_14070.
  L-erythro-4-Hydroxyglutamate => (4R)-4-Hydroxy-2-oxoglutarate. D-Aspartate + (4R)-4-Hydroxy-2-oxoglutarate <=> Oxaloacetate + L-erythro-4-Hydroxyglutamate (R05053, EC 2.6.1.21). Catalysed by D-alanine transaminase: G3341_08395.
  L-1-Pyrroline-3-hydroxy-5-carboxylate => L-erythro-4-Hydroxyglutamate. L-1-Pyrroline-3-hydroxy-5-carboxylate + NAD+ + 2 H2O <=> L-erythro-4-Hydroxyglutamate + NADH + H+ (R04444, EC 1.2.1.88). Catalysed by RHH-type transcriptional regulator, proline utilization regulon repressor / proline dehydrogenase / delta 1-pyrroline-5-carboxylate dehydrogenase: putA.
  L-1-Pyrroline-3-hydroxy-5-carboxylate => L-erythro-4-Hydroxyglutamate. L-1-Pyrroline-3-hydroxy-5-carboxylate + NADP+ + 2 H2O <=> L-erythro-4-Hydroxyglutamate + NADPH + H+ (R04445, EC 1.2.1.88). Catalysed by RHH-type transcriptional regulator, proline utilization regulon repressor / proline dehydrogenase / delta 1-pyrroline-5-carboxylate dehydrogenase: putA.

## Modules complete in this genome
  Proline biosynthesis, glutamate => proline (M00015)
  Proline degradation, proline => glutamate (M00970)
